Organism: Candidatus Desulforudis audaxviator MP104C. Proteins placed by automatic annotation (unreviewed entries).

Sub-pathway: CDP-diacylglycerol from sn-glycerol 3-phosphate
Step 3 of 3: phosphatidate cytidylyltransferase (EC 2.7.7.41). Genes: Daud_0611 (B1I2K5)
  a 1,2-diacyl-sn-glycero-3-phosphate + CTP + H(+) = a CDP-1,2-diacyl-sn-glycerol + diphosphate [RHEA:16229]

Pathway: CDP-diacylglycerol biosynthesis (phospholipid metabolism) in Candidatus Desulforudis audaxviator MP104C.
